One subsystem of AGORA2 Actinomyces europaeus UMB0652 ERR1203664 17957 1 76 1, a genome-scale metabolic model of Actinomyces europaeus UMB0652 ERR1203664 17957 1 76 1, version 2.01: 18 reactions and 9 genes.

1. Meso-diaminopimelate D-dehydrogenase, EC 1.4.1.16
   meso-2,6-Diaminoheptanedioate + Water + Nicotinamide adenine dinucleotide phosphate ⇌ proton + L-2-Amino-6-oxopimelate + Nicotinamide adenine dinucleotide phosphate - reduced + Ammonium  (cytosol)
   Genes: CJ185_RS05315

2. dihydropteroate synthase, EC 2.5.1.15
   2-Amino-4-hydroxy-6-hydroxymethyl-7,8-dihydropteridine + 4-Aminobenzoate → Dihydropteroate + Water  (cytosol)
   Genes: CJ185_RS01760

3. dihydrofolate synthase, EC 6.3.2.12
   ATP + Dihydropteroate + L-glutamate → ADP + 7,8-Dihydrofolate + proton + hydrogenphosphate  (cytosol)
   Genes: CJ185_RS08200 and CJ185_RS08200

4. dihydrofolate reductase, EC 1.5.1.3
   7,8-Dihydrofolate + Nicotinamide adenine dinucleotide phosphate ⇌ Folate + Nicotinamide adenine dinucleotide phosphate - reduced  (cytosol)
   Genes: CJ185_RS06830

5. Dihydrofolate Reductase, EC 1.5.1.3
   7,8-Dihydrofolate + proton + Nicotinamide adenine dinucleotide phosphate - reduced ⇌ Nicotinamide adenine dinucleotide phosphate + 5,6,7,8-Tetrahydrofolate  (cytosol)
   Genes: CJ185_RS06830

6. TetrahydrofolateL-glutamate gamma-ligase (ADP-forming), EC 6.3.2.17
   ATP + L-glutamate + 5,6,7,8-Tetrahydrofolate → ADP + proton + hydrogenphosphate + Tetrahydrofolyl-[Glu](2)  (cytosol)
   Genes: CJ185_RS08200 and CJ185_RS08200

7. 5-Formethyltetrahydrofolate Cyclo-Ligase, EC 6.3.3.2
   5-formyltetrahydrofolate(2-) + ATP → ADP + 5,10-Methenyltetrahydrofolate + hydrogenphosphate  (cytosol)
   Genes: CJ185_RS09390

8. Methenyltetrahydrofolate Cyclohydrolase, EC 3.5.4.9
   Water + 5,10-Methenyltetrahydrofolate ⇌ 10-Formyltetrahydrofolate + proton  (cytosol)
   Genes: CJ185_RS07320 and CJ185_RS07320

9. Folylpolyglutamate Synthetase (10Fthf), EC 6.3.2.17
   10-Formyltetrahydrofolate + ATP + 4 L-glutamate → 10-formyltetrahydrofolate-[Glu](5) + ADP + 3 Water + proton + hydrogenphosphate  (cytosol)
   Genes: CJ185_RS08200 and CJ185_RS08200

10. formyltetrahydrofolate deformylase, EC 3.5.1.10
   10-Formyltetrahydrofolate + Water → Formate + proton + 5,6,7,8-Tetrahydrofolate  (cytosol)
   Genes: CJ185_RS07340

11. Methylenetetrahydrofolate Dehydrogenase (NADP), EC 1.5.1.5
   5,10-Methylenetetrahydrofolate + Nicotinamide adenine dinucleotide phosphate ⇌ 5,10-Methenyltetrahydrofolate + Nicotinamide adenine dinucleotide phosphate - reduced  (cytosol)
   Genes: CJ185_RS07320 and CJ185_RS07320

12. 2-amino-4-hydroxy-6-hydroxymethyldihydropteridine diphosphokinase, EC 2.7.6.3
   2-Amino-4-hydroxy-6-hydroxymethyl-7,8-dihydropteridine + ATP → 2-Amino-4-hydroxy-6-hydroxymethyl-7,8-dihydropteridine diphosphate + AMP + proton  (cytosol)
   Genes: CJ185_RS01765

13. dihydropteroate synthase, EC 2.5.1.15
   2-Amino-4-hydroxy-6-hydroxymethyl-7,8-dihydropteridine diphosphate + 4-Aminobenzoate → Dihydropteroate + Diphosphate  (cytosol)
   Genes: CJ185_RS01760

14. GTP 7, 8-8, 9-Dihydrolase, EC 3.5.4.16
   GTP + Water → Formamidopyrimidine nucleoside triphosphate  (cytosol)
   Genes: CJ185_RS01755

15. Formamidopyrimidine Nucleoside Triphosphate 7, 8-8, 9-Dihydrolase, EC 3.5.4.16
   Formamidopyrimidine nucleoside triphosphate + Water → 2,5-Diaminopyrimidine nucleoside triphosphate + Formate + proton  (cytosol)
   Genes: CJ185_RS01755

16. GTP 7, 8-8, 9-Dihydrolase, EC 3.5.4.16
   2,5-Diaminopyrimidine nucleoside triphosphate → 2,5-Diamino-6-(5-triphosphoryl-3,4-trihydroxy-2-oxopentyl)- amino-4-oxopyrimidine  (cytosol)
   Genes: CJ185_RS01755

17. 2-Amino-4-Hydroxy-6- (Erythro-1, 2, 3-Trihydroxypropyl) Dihydropteridine Triphosphate 7, 8-8, 9-Dihydrolase, EC 3.5.4.16
   7,8-dihydroneopterin 3-triphosphate(4-) + Water → 2,5-Diamino-6-(5-triphosphoryl-3,4-trihydroxy-2-oxopentyl)- amino-4-oxopyrimidine  (cytosol)
   Genes: CJ185_RS01755

18. 5-Methyltetrahydrofolate:NAD+ Oxidoreductase / Ec:1.5.1.20
   5-Methyltetrahydrofolate + Nicotinamide adenine dinucleotide ⇌ 2 proton + 5,10-Methylenetetrahydrofolate + Nicotinamide adenine dinucleotide - reduced  (cytosol)

Genes: CJ185_RS05315, CJ185_RS06830, CJ185_RS08200, CJ185_RS01760, CJ185_RS09390, CJ185_RS07340, CJ185_RS01765, CJ185_RS07320, CJ185_RS01755

Subsystem: Folate metabolism